Pathway: Peptidoglycan biosynthesis - Peptoniphilus harei
KEGG pathway phar00550
Organism: Peptoniphilus harei (Prokaryotes > Bacteria > other Bacillota > Peptoniphilus)
Projected from a reference pathway through KEGG orthologs, so not all of it need apply to this organism.
Class: Metabolism > Glycan biosynthesis and metabolism

[Reactions]
- UDP-N-acetyl-alpha-D-glucosamine => UDP-N-acetyl-3-(1-carboxyvinyl)-D-glucosamine. Phosphoenolpyruvate + UDP-N-acetyl-alpha-D-glucosamine <=> UDP-N-acetyl-3-(1-carboxyvinyl)-D-glucosamine + Orthophosphate (R00660, EC 2.5.1.7). Catalysed by UDP-N-acetylglucosamine 1-carboxyvinyltransferase: murAA (NCTC13077_01541).
- UDP-N-acetyl-3-(1-carboxyvinyl)-D-glucosamine => UDP-N-acetylmuramate. UDP-N-acetylmuramate + NAD+ <=> UDP-N-acetyl-3-(1-carboxyvinyl)-D-glucosamine + NADH + H+ (R03191, EC 1.3.1.98). Catalysed by UDP-N-acetylmuramate dehydrogenase: murB (NCTC13077_00385).
- UDP-N-acetylmuramate => UDP-N-acetylmuramoyl-L-alanine. ATP + UDP-N-acetylmuramate + L-Alanine <=> ADP + Orthophosphate + UDP-N-acetylmuramoyl-L-alanine (R03193, EC 6.3.2.8). Catalysed by UDP-N-acetylmuramate--alanine ligase: murC (NCTC13077_00691).
- UDP-N-acetylmuramoyl-L-alanine => UDP-N-acetylmuramoyl-L-alanyl-D-glutamate. ATP + UDP-N-acetylmuramoyl-L-alanine + D-Glutamate <=> ADP + Orthophosphate + UDP-N-acetylmuramoyl-L-alanyl-D-glutamate (R02783, EC 6.3.2.9). Catalysed by UDP-N-acetylmuramoylalanine--D-glutamate ligase: murD (NCTC13077_00746).
- UDP-N-acetylmuramoyl-L-alanyl-gamma-D-glutamyl-L-lysine + D-Alanyl-D-alanine => UDPMurNAc(oyl-L-Ala-D-gamma-Glu-L-Lys-D-Ala-D-Ala). ATP + UDP-N-acetylmuramoyl-L-alanyl-gamma-D-glutamyl-L-lysine + D-Alanyl-D-alanine <=> ADP + Orthophosphate + UDPMurNAc(oyl-L-Ala-D-gamma-Glu-L-Lys-D-Ala-D-Ala) (R04573, EC 6.3.2.10). Catalysed by UDP-N-acetylmuramoyl-tripeptide--D-alanyl-D-alanine ligase: murF (NCTC13077_01362).
- UDPMurNAc(oyl-L-Ala-D-gamma-Glu-L-Lys-D-Ala-D-Ala) + di-trans,poly-cis-Undecaprenyl phosphate => MurAc(oyl-L-Ala-D-gamma-Glu-L-Lys-D-Ala-D-Ala)-diphospho-undecaprenol. UDPMurNAc(oyl-L-Ala-D-gamma-Glu-L-Lys-D-Ala-D-Ala) + di-trans,poly-cis-Undecaprenyl phosphate <=> UMP + MurAc(oyl-L-Ala-D-gamma-Glu-L-Lys-D-Ala-D-Ala)-diphospho-undecaprenol (R05629, EC 2.7.8.13). Catalysed by phospho-N-acetylmuramoyl-pentapeptide-transferase: mraY_2 (NCTC13077_00745).
- MurAc(oyl-L-Ala-D-gamma-Glu-L-Lys-D-Ala-D-Ala)-diphospho-undecaprenol => Undecaprenyl-diphospho-N-acetylmuramoyl-(N-acetylglucosamine)-L-alanyl-gamma-D-glutamyl-L-lysyl-D-alanyl-D-alanine. MurAc(oyl-L-Ala-D-gamma-Glu-L-Lys-D-Ala-D-Ala)-diphospho-undecaprenol + UDP-N-acetyl-alpha-D-glucosamine <=> Undecaprenyl-diphospho-N-acetylmuramoyl-(N-acetylglucosamine)-L-alanyl-gamma-D-glutamyl-L-lysyl-D-alanyl-D-alanine + UDP (R05662, EC 2.4.1.227). Catalysed by UDP-N-acetylglucosamine--N-acetylmuramyl-(pentapeptide) pyrophosphoryl-undecaprenol N-acetylglucosamine transferase: murG (NCTC13077_00748).
- UDP-N-acetylmuramoyl-L-alanyl-D-glutamate => UDP-N-acetylmuramoyl-L-alanyl-gamma-D-glutamyl-meso-2,6-diaminopimelate. ATP + UDP-N-acetylmuramoyl-L-alanyl-D-glutamate + meso-2,6-Diaminoheptanedioate <=> ADP + Orthophosphate + UDP-N-acetylmuramoyl-L-alanyl-gamma-D-glutamyl-meso-2,6-diaminopimelate (R02788, EC 6.3.2.13). Catalysed by UDP-N-acetylmuramoyl-L-alanyl-D-glutamate--2,6-diaminopimelate ligase: murE (NCTC13077_00733).
- UDP-N-acetylmuramoyl-L-alanyl-gamma-D-glutamyl-meso-2,6-diaminopimelate + D-Alanyl-D-alanine => UDP-N-acetylmuramoyl-L-alanyl-D-glutamyl-6-carboxy-L-lysyl-D-alanyl-D-alanine. ATP + UDP-N-acetylmuramoyl-L-alanyl-gamma-D-glutamyl-meso-2,6-diaminopimelate + D-Alanyl-D-alanine <=> ADP + Orthophosphate + UDP-N-acetylmuramoyl-L-alanyl-D-glutamyl-6-carboxy-L-lysyl-D-alanyl-D-alanine (R04617, EC 6.3.2.10). Catalysed by UDP-N-acetylmuramoyl-tripeptide--D-alanyl-D-alanine ligase: murF.
- UDP-N-acetylmuramoyl-L-alanyl-D-glutamyl-6-carboxy-L-lysyl-D-alanyl-D-alanine + di-trans,poly-cis-Undecaprenyl phosphate => Undecaprenyl-diphospho-N-acetylmuramoyl-L-alanyl-D-glutamyl-meso-2,6-diaminopimeloyl-D-alanyl-D-alanine. UDP-N-acetylmuramoyl-L-alanyl-D-glutamyl-6-carboxy-L-lysyl-D-alanyl-D-alanine + di-trans,poly-cis-Undecaprenyl phosphate <=> UMP + Undecaprenyl-diphospho-N-acetylmuramoyl-L-alanyl-D-glutamyl-meso-2,6-diaminopimeloyl-D-alanyl-D-alanine (R05630, EC 2.7.8.13). Catalysed by phospho-N-acetylmuramoyl-pentapeptide-transferase: mraY_2.
- Undecaprenyl-diphospho-N-acetylmuramoyl-L-alanyl-D-glutamyl-meso-2,6-diaminopimeloyl-D-alanyl-D-alanine => Undecaprenyl-diphospho-N-acetylmuramoyl-(N-acetylglucosamine)-L-alanyl-D-glutamyl-meso-2,6-diaminopimeloyl-D-alanyl-D-alanine. Undecaprenyl-diphospho-N-acetylmuramoyl-L-alanyl-D-glutamyl-meso-2,6-diaminopimeloyl-D-alanyl-D-alanine + UDP-N-acetyl-alpha-D-glucosamine <=> Undecaprenyl-diphospho-N-acetylmuramoyl-(N-acetylglucosamine)-L-alanyl-D-glutamyl-meso-2,6-diaminopimeloyl-D-alanyl-D-alanine + UDP (R05032, EC 2.4.1.227). Catalysed by UDP-N-acetylglucosamine--N-acetylmuramyl-(pentapeptide) pyrophosphoryl-undecaprenol N-acetylglucosamine transferase: murG.
- UDP-N-acetyl-3-(1-carboxyvinyl)-D-glucosamine => UDP-N-acetylmuramate. UDP-N-acetylmuramate + NADP+ <=> UDP-N-acetyl-3-(1-carboxyvinyl)-D-glucosamine + NADPH + H+ (R03192, EC 1.3.1.98). Catalysed by UDP-N-acetylmuramate dehydrogenase: murB.
- D-Alanine <=> D-Alanyl-D-alanine. ATP + 2 D-Alanine <=> ADP + Orthophosphate + D-Alanyl-D-alanine (R01150, EC 6.3.2.4). Catalysed by D-alanine-D-alanine ligase: ddl (NCTC13077_01361).
- trans,trans-Farnesyl diphosphate => di-trans,poly-cis-Undecaprenyl diphosphate. trans,trans-Farnesyl diphosphate + 8 Isopentenyl diphosphate <=> di-trans,poly-cis-Undecaprenyl diphosphate + 8 Diphosphate (R06447, EC 2.5.1.31). Catalysed by undecaprenyl diphosphate synthase: uppS (NCTC13077_00841).
- di-trans,poly-cis-Undecaprenyl diphosphate => di-trans,poly-cis-Undecaprenyl phosphate. di-trans,poly-cis-Undecaprenyl diphosphate + H2O <=> di-trans,poly-cis-Undecaprenyl phosphate + Orthophosphate (R05627, EC 3.6.1.27). Catalysed by undecaprenyl-diphosphatase: uppP (NCTC13077_01564).

[Other genes on the map]
- pbpD (NCTC13077_00498): Penicillin-binding protein 4 precursor [K05366; EC 2.4.99.28, 3.4.16.4]
- mrcA (NCTC13077_01186): Penicillin-binding protein A [K05366; EC 2.4.99.28, 3.4.16.4]
- ftsW_1 (NCTC13077_00747): Cell division protein FtsW [K03588; EC 2.4.99.28]
- ftsW_2 (NCTC13077_00826): Cell division protein FtsW [K03588; EC 2.4.99.28]
- penA (NCTC13077_00744): Penicillin-binding protein 2 [K08384]
- pbpA (NCTC13077_00827): Penicillin-binding protein A [K05364]
- dacA (NCTC13077_01644): D-alanyl-D-alanine carboxypeptidase dacA precursor [K07258; EC 3.4.16.4]
